# Fluorobenzoate degradation - Pseudoalteromonas lipolytica
KEGG pathway pdj00364
Organism: Pseudoalteromonas lipolytica (Prokaryotes > Bacteria > other Gammaproteobacteria > Pseudoalteromonas)
Derived from the reference map by orthology, which does not show that the pathway is active here.
Class: Metabolism > Xenobiotics biodegradation and metabolism

Reactions:
  5-Fluoromuconolactone => 2-Maleylacetate. 5-Fluoromuconolactone + H2O <=> 2-Maleylacetate + Hydrofluoric acid (R08120, EC 3.1.1.45). Catalysed by carboxymethylenebutenolidase: D0907_11355.
  4-Fluoromuconolactone => 2-Maleylacetate. 4-Fluoromuconolactone + H2O <=> 2-Maleylacetate + Hydrofluoric acid (R08121, EC 3.1.1.45). Catalysed by carboxymethylenebutenolidase: D0907_11355.
